Organism: Ophiocordyceps camponoti-floridani. Proteins placed by automatic annotation (unreviewed entries).

Other members. Genes: GQ602_003944 (A0A8H4Q6C2)

Pathway: fatty acid beta-oxidation (lipid metabolism) in Ophiocordyceps camponoti-floridani.
